# Asthma - Bos mutus (wild yak)
KEGG pathway bom05310
Organism: Bos mutus (wild yak) (Eukaryotes > Animals > Mammals > Artiodactyla)
Derived from the reference map by orthology, which does not show that the pathway is active here.
Class: Human Diseases > Immune disease

[Interactions and regulation (reference wiring, genes placed by orthology)]
- CD40LG activates CD40.
- 102268126 [IGH]/102283173 [IGH] binds FCER1A/MS4A2/FCER1G.

[Genes]
- TNF (102277911): tumor necrosis factor isoform X1 [K03156]
- CD40 (102274192): tumor necrosis factor receptor superfamily member 5 isoform X2 [K03160]
- CD40LG (102269787): CD40 ligand [K03161]
- IL3 (102275760): interleukin-3 [K04736]
- IL5 (102272910): interleukin-5 [K05428]
- IL4 (102272045): interleukin-4 [K05430]
- IL9 (102269055): interleukin-9 [K05432]
- IL13 (102272332): interleukin-13 [K05435]
- IL10 (102270457): interleukin-10 [K05443]
- 102269342: HLA class II histocompatibility antigen, DM beta chain [K06752]
- 102269978: SLA class II histocompatibility antigen, DQ haplotype D alpha chain [K06752]
- 102270256: boLa class II histocompatibility antigen, DQB*0101 beta chain [K06752]
- 102270548: HLA class II histocompatibility antigen, DQ alpha 2 chain [K06752]
- 102270832: HLA class II histocompatibility antigen, DQ beta 2 chain-like [K06752]
- 102271117: HLA class II histocompatibility antigen, DRB1-4 beta chain-like [K06752]
- 102271676: DLA class II histocompatibility antigen, DR-1 beta chain-like [K06752]
- 102277803: boLa class II histocompatibility antigen, DQB*0101 beta chain [K06752]
- 102282150: DLA class II histocompatibility antigen, DR-1 beta chain-like [K06752]
- 102282432: SLA class II histocompatibility antigen, DQ haplotype D alpha chain-like [K06752]
- 102282710: rano class II histocompatibility antigen, A beta chain [K06752]
- 102282998: HLA class II histocompatibility antigen, DO beta chain [K06752]
- 102283463: HLA class II histocompatibility antigen, DR alpha chain [K06752]
- 102283754: DLA class II histocompatibility antigen, DR-1 beta chain-like [K06752]
- 102284391: HLA class II histocompatibility antigen, DM alpha chain [K06752]
- 102285144: HLA class II histocompatibility antigen, DO alpha chain [K06752]
- 102268126: tyrosine-protein phosphatase non-receptor type substrate 1 [K06856]
- 102283173: Ig heavy chain V region PJ14 [K06856]
- FCER1G (102274435): Fc fragment of IgE receptor Ig [K07983]
- FCER1A (102286637): high affinity immunoglobulin epsilon receptor subunit alpha [K08089]
- MS4A2 (102267347): membrane spanning 4-domains A2 [K08090]
- EPX (102267880): eosinophil peroxidase [K10788; EC 1.11.1.7]
- CCL11 (102271445): eotaxin [K16597]
